IMP biosynthesis via de novo pathway in Thermoflavimicrobium dichotomicum

Class: Purine metabolism. Proteins placed by automatic annotation (unreviewed entries).

Sub-pathway: IMP from 5-formamido-1-(5-phospho-D-ribosyl)imidazole-4-carboxamide
Step 1 of 1: IMP cyclohydrolase (EC 3.5.4.10); phosphoribosylaminoimidazolecarboxamide formyltransferase (EC 2.1.2.3). Genes: purH (SAMN05421852_11019, A0A1I3RK61)
  IMP + H2O = 5-formamido-1-(5-phospho-D-ribosyl)imidazole-4-carboxamide [RHEA:18445]
  (6R)-10-formyltetrahydrofolate + 5-amino-1-(5-phospho-beta-D-ribosyl)imidazole-4-carboxamide = 5-formamido-1-(5-phospho-D-ribosyl)imidazole-4-carboxamide + (6S)-5,6,7,8-tetrahydrofolate [RHEA:22192]

Sub-pathway: N(1)-(5-phospho-D-ribosyl)glycinamide from 5-phospho-alpha-D-ribose 1-diphosphate
Step 1 of 2: amidophosphoribosyltransferase (EC 2.4.2.14). Genes: purF (SAMN05421852_11016, A0A1I3RK06)
  5-phospho-beta-D-ribosylamine + L-glutamate + diphosphate = 5-phospho-alpha-D-ribose 1-diphosphate + L-glutamine + H2O [RHEA:14905]
Step 2 of 2: phosphoribosylamine--glycine ligase (EC 6.3.4.13). Genes: purD (SAMN05421852_11021, A0A1I3RJV6)
  5-phospho-beta-D-ribosylamine + glycine + ATP = N(1)-(5-phospho-beta-D-ribosyl)glycinamide + ADP + phosphate + H(+) [RHEA:17453]

Sub-pathway: N(2)-formyl-N(1)-(5-phospho-D-ribosyl)glycinamide from N(1)-(5-phospho-D-ribosyl)glycinamide (10-formyl THF route)
Step 1 of 1: phosphoribosylglycinamide formyltransferase 1 (EC 2.1.2.2). Genes: purN (SAMN05421852_11018, A0A1I3RHM6)
  N(1)-(5-phospho-beta-D-ribosyl)glycinamide + (6R)-10-formyltetrahydrofolate = N(2)-formyl-N(1)-(5-phospho-beta-D-ribosyl)glycinamide + (6S)-5,6,7,8-tetrahydrofolate + H(+) [RHEA:15053]

Sub-pathway: 5-amino-1-(5-phospho-D-ribosyl)imidazole from N(2)-formyl-N(1)-(5-phospho-D-ribosyl)glycinamide
Step 1 of 2: phosphoribosylformylglycinamidine synthase (EC 6.3.5.3). Genes: purL (SAMN05421852_11015, A0A1I3RHG4), purS (SAMN05421852_11013, A0A1I3RJT6)
  N(2)-formyl-N(1)-(5-phospho-beta-D-ribosyl)glycinamide + L-glutamine + ATP + H2O = 2-formamido-N(1)-(5-O-phospho-beta-D-ribosyl)acetamidine + L-glutamate + ADP + phosphate + H(+) [RHEA:17129]
Step 1 of 2: phosphoribosylformylglycinamidine synthase (EC 6.3.5.3); glutaminase (EC 3.5.1.2). Genes: purQ (SAMN05421852_11014, A0A1I3RGQ6)
  N(2)-formyl-N(1)-(5-phospho-beta-D-ribosyl)glycinamide + L-glutamine + ATP + H2O = 2-formamido-N(1)-(5-O-phospho-beta-D-ribosyl)acetamidine + L-glutamate + ADP + phosphate + H(+) [RHEA:17129]
  L-glutamine + H2O = L-glutamate + NH4(+) [RHEA:15889]
Step 2 of 2: phosphoribosylformylglycinamidine cyclo-ligase (EC 6.3.3.1). Genes: purM (SAMN05421852_11017, A0A1I3RGW5)
  2-formamido-N(1)-(5-O-phospho-beta-D-ribosyl)acetamidine + ATP = 5-amino-1-(5-phospho-beta-D-ribosyl)imidazole + ADP + phosphate + H(+) [RHEA:23032]

Sub-pathway: 5-amino-1-(5-phospho-D-ribosyl)imidazole-4-carboxylate from 5-amino-1-(5-phospho-D-ribosyl)imidazole (N5-CAIR route)
Step 1 of 2: 5-(carboxyamino)imidazole ribonucleotide synthase (EC 6.3.4.18). Genes: purK (SAMN05421852_11010, A0A1I3RI41)
  5-amino-1-(5-phospho-beta-D-ribosyl)imidazole + hydrogencarbonate + ATP = 5-carboxyamino-1-(5-phospho-D-ribosyl)imidazole + ADP + phosphate + 2 H(+) [RHEA:19317]
Step 2 of 2: 5-(carboxyamino)imidazole ribonucleotide mutase (EC 5.4.99.18). Genes: purE (SAMN05421852_1109, A0A1I3RI24)
  5-carboxyamino-1-(5-phospho-D-ribosyl)imidazole + H(+) = 5-amino-1-(5-phospho-D-ribosyl)imidazole-4-carboxylate [RHEA:13193]

Sub-pathway: 5-amino-1-(5-phospho-D-ribosyl)imidazole-4-carboxamide from 5-amino-1-(5-phospho-D-ribosyl)imidazole-4-carboxylate
Step 1 of 2: phosphoribosylaminoimidazolesuccinocarboxamide synthase (EC 6.3.2.6). Genes: purC (SAMN05421852_11012, A0A1I3RJR7)
  5-amino-1-(5-phospho-D-ribosyl)imidazole-4-carboxylate + L-aspartate + ATP = (2S)-2-[5-amino-1-(5-phospho-beta-D-ribosyl)imidazole-4-carboxamido]succinate + ADP + phosphate + 2 H(+) [RHEA:22628]
Step 2 of 2: adenylosuccinate lyase (EC 4.3.2.2). Genes: SAMN05421852_11011 (A0A1I3RH84)
  (2S)-2-[5-amino-1-(5-phospho-beta-D-ribosyl)imidazole-4-carboxamido]succinate = 5-amino-1-(5-phospho-beta-D-ribosyl)imidazole-4-carboxamide + fumarate [RHEA:23920]
  N(6)-(1,2-dicarboxyethyl)-AMP = fumarate + AMP [RHEA:16853]

Sub-pathway: formate from 10-formyl-5,6,7,8-tetrahydrofolate
Step 1 of 1: formyltetrahydrofolate deformylase (EC 3.5.1.10). Genes: purU (SAMN05421852_110114, A0A1I3RN02)
  (6R)-10-formyltetrahydrofolate + H2O = (6S)-5,6,7,8-tetrahydrofolate + formate + H(+) [RHEA:19833]
